# Protein translocation > nucleus > nucleocytoplasmic transport > nuclear pore complex (NPC) > outer ring > scaffold nucleoporin (NUP133)

Organism: Eragrostis curvula
Source: MapMan bin assignment (PLAZA 5.0)

Genes assigned to this bin (1):
- EJB05_07475

Identifier: 23.5.1.1.1.3
Parent bin: Protein translocation > nucleus > nucleocytoplasmic transport > nuclear pore complex (NPC) > outer ring
